Pathway: Fatty acid biosynthesis - Polaromonas sp. JS666
KEGG pathway pol00061
Organism: Polaromonas sp. JS666 (Prokaryotes > Bacteria > Betaproteobacteria > Polaromonas)
The steps and any description are KEGG's general ones. This genome's genes are matched to them by orthology.
Class: Metabolism > Lipid metabolism

Fatty acid biosynthesis, elongation (module M00083, complete in this genome)
1) Acetyl-[acyl-carrier protein] + Malonyl-[acyl-carrier protein] => Acetoacetyl-[acp]. Acetyl-[acyl-carrier protein] + Malonyl-[acyl-carrier protein] <=> Acetoacetyl-[acp] + CO2 + Acyl-carrier protein (R04355, EC 2.3.1.179). Catalysed by 3-oxoacyl-[acyl-carrier-protein] synthase II: Bpro_3645.
2) Acetoacetyl-[acp] <=> (3R)-3-Hydroxybutanoyl-[acyl-carrier protein]. (3R)-3-Hydroxybutanoyl-[acyl-carrier protein] + NADP+ <=> Acetoacetyl-[acp] + NADPH + H+ (R04533, EC 1.1.1.100). Catalysed by 3-oxoacyl-[acyl-carrier protein] reductase: Bpro_3647, Bpro_3876, Bpro_4767, Bpro_3307, Bpro_2289, Bpro_0092, Bpro_0346, Bpro_3969, Bpro_3788.
3) (3R)-3-Hydroxybutanoyl-[acyl-carrier protein] <=> But-2-enoyl-[acyl-carrier protein]. (3R)-3-Hydroxybutanoyl-[acyl-carrier protein] <=> But-2-enoyl-[acyl-carrier protein] + H2O (R04428, EC 4.2.1.59). Catalysed by 3-hydroxyacyl-[acyl-carrier-protein] dehydratase: Bpro_2684, Bpro_3298.
4) But-2-enoyl-[acyl-carrier protein] <=> Butyryl-[acp]. Butyryl-[acp] + NAD+ <=> But-2-enoyl-[acyl-carrier protein] + NADH + H+ (R04429, EC 1.3.1.9). Catalysed by enoyl-[acyl-carrier protein] reductase I: Bpro_2419. Alternatively: Butyryl-[acp] + NADP+ <=> But-2-enoyl-[acyl-carrier protein] + NADPH + H+ (R04430, EC 1.3.1.10). Catalysed by enoyl-[acyl-carrier protein] reductase I: Bpro_2419.
5) Butyryl-[acp] + Malonyl-[acyl-carrier protein] => 3-Oxohexanoyl-[acp]. Butyryl-[acp] + Malonyl-[acyl-carrier protein] <=> 3-Oxohexanoyl-[acp] + CO2 + Acyl-carrier protein (R04952, EC 2.3.1.179). Catalysed by 3-oxoacyl-[acyl-carrier-protein] synthase II: Bpro_3645.
6) 3-Oxohexanoyl-[acp] <=> (3R)-3-Hydroxyhexanoyl-[acyl-carrier protein]. (3R)-3-Hydroxyhexanoyl-[acyl-carrier protein] + NADP+ <=> 3-Oxohexanoyl-[acp] + NADPH + H+ (R04953, EC 1.1.1.100). Catalysed by 3-oxoacyl-[acyl-carrier protein] reductase: Bpro_3647, Bpro_3876, Bpro_4767, Bpro_3307, Bpro_2289, Bpro_0092, Bpro_0346, Bpro_3969, Bpro_3788.
7) (3R)-3-Hydroxyhexanoyl-[acyl-carrier protein] <=> trans-Hex-2-enoyl-[acp]. (3R)-3-Hydroxyhexanoyl-[acyl-carrier protein] <=> trans-Hex-2-enoyl-[acp] + H2O (R04954, EC 4.2.1.59). Catalysed by 3-hydroxyacyl-[acyl-carrier-protein] dehydratase: Bpro_2684, Bpro_3298.
8) trans-Hex-2-enoyl-[acp] <=> Hexanoyl-[acp]. Hexanoyl-[acp] + NAD+ <=> trans-Hex-2-enoyl-[acp] + NADH + H+ (R04955, EC 1.3.1.9). Catalysed by enoyl-[acyl-carrier protein] reductase I: Bpro_2419. Alternatively: Hexanoyl-[acp] + NADP+ <=> trans-Hex-2-enoyl-[acp] + NADPH + H+ (R04956, EC 1.3.1.10). Catalysed by enoyl-[acyl-carrier protein] reductase I: Bpro_2419.
9) Hexanoyl-[acp] + Malonyl-[acyl-carrier protein] => 3-Oxooctanoyl-[acp]. Hexanoyl-[acp] + Malonyl-[acyl-carrier protein] <=> 3-Oxooctanoyl-[acp] + CO2 + Acyl-carrier protein (R04957, EC 2.3.1.179). Catalysed by 3-oxoacyl-[acyl-carrier-protein] synthase II: Bpro_3645.
10) 3-Oxooctanoyl-[acp] <=> (3R)-3-Hydroxyoctanoyl-[acyl-carrier protein]. (3R)-3-Hydroxyoctanoyl-[acyl-carrier protein] + NADP+ <=> 3-Oxooctanoyl-[acp] + NADPH + H+ (R04536, EC 1.1.1.100). Catalysed by 3-oxoacyl-[acyl-carrier protein] reductase: Bpro_3647, Bpro_3876, Bpro_4767, Bpro_3307, Bpro_2289, Bpro_0092, Bpro_0346, Bpro_3969, Bpro_3788.
11) (3R)-3-Hydroxyoctanoyl-[acyl-carrier protein] <=> trans-Oct-2-enoyl-[acp]. (3R)-3-Hydroxyoctanoyl-[acyl-carrier protein] <=> trans-Oct-2-enoyl-[acp] + H2O (R04537, EC 4.2.1.59). Catalysed by 3-hydroxyacyl-[acyl-carrier-protein] dehydratase: Bpro_2684, Bpro_3298.
12) trans-Oct-2-enoyl-[acp] <=> Octanoyl-[acp]. Octanoyl-[acp] + NAD+ <=> trans-Oct-2-enoyl-[acp] + NADH + H+ (R04958, EC 1.3.1.9). Catalysed by enoyl-[acyl-carrier protein] reductase I: Bpro_2419. Alternatively: Octanoyl-[acp] + NADP+ <=> trans-Oct-2-enoyl-[acp] + NADPH + H+ (R04959, EC 1.3.1.10). Catalysed by enoyl-[acyl-carrier protein] reductase I: Bpro_2419.
13) Octanoyl-[acp] + Malonyl-[acyl-carrier protein] => 3-Oxodecanoyl-[acp]. Octanoyl-[acp] + Malonyl-[acyl-carrier protein] <=> 3-Oxodecanoyl-[acp] + CO2 + Acyl-carrier protein (R04960, EC 2.3.1.179). Catalysed by 3-oxoacyl-[acyl-carrier-protein] synthase II: Bpro_3645.
14) 3-Oxodecanoyl-[acp] <=> (3R)-3-Hydroxydecanoyl-[acyl-carrier protein]. (3R)-3-Hydroxydecanoyl-[acyl-carrier protein] + NADP+ <=> 3-Oxodecanoyl-[acp] + NADPH (R04534, EC 1.1.1.100). Catalysed by 3-oxoacyl-[acyl-carrier protein] reductase: Bpro_3647, Bpro_3876, Bpro_4767, Bpro_3307, Bpro_2289, Bpro_0092, Bpro_0346, Bpro_3969, Bpro_3788.
15) (3R)-3-Hydroxydecanoyl-[acyl-carrier protein] <=> trans-Dec-2-enoyl-[acp]. (3R)-3-Hydroxydecanoyl-[acyl-carrier protein] <=> trans-Dec-2-enoyl-[acp] + H2O (R04535, EC 4.2.1.59). Catalysed by 3-hydroxyacyl-[acyl-carrier-protein] dehydratase: Bpro_2684, Bpro_3298.
16) trans-Dec-2-enoyl-[acp] <=> Decanoyl-[acp]. Decanoyl-[acp] + NAD+ <=> trans-Dec-2-enoyl-[acp] + NADH + H+ (R04961, EC 1.3.1.9). Catalysed by enoyl-[acyl-carrier protein] reductase I: Bpro_2419. Alternatively: Decanoyl-[acp] + NADP+ <=> trans-Dec-2-enoyl-[acp] + NADPH + H+ (R04962, EC 1.3.1.10). Catalysed by enoyl-[acyl-carrier protein] reductase I: Bpro_2419.
17) Decanoyl-[acp] + Malonyl-[acyl-carrier protein] => 3-Oxododecanoyl-[acp]. Decanoyl-[acp] + Malonyl-[acyl-carrier protein] <=> 3-Oxododecanoyl-[acp] + CO2 + Acyl-carrier protein (R04963, EC 2.3.1.179). Catalysed by 3-oxoacyl-[acyl-carrier-protein] synthase II: Bpro_3645.
18) 3-Oxododecanoyl-[acp] <=> (3R)-3-Hydroxydodecanoyl-[acyl-carrier protein]. (3R)-3-Hydroxydodecanoyl-[acyl-carrier protein] + NADP+ <=> 3-Oxododecanoyl-[acp] + NADPH + H+ (R04964, EC 1.1.1.100). Catalysed by 3-oxoacyl-[acyl-carrier protein] reductase: Bpro_3647, Bpro_3876, Bpro_4767, Bpro_3307, Bpro_2289, Bpro_0092, Bpro_0346, Bpro_3969, Bpro_3788.
19) (3R)-3-Hydroxydodecanoyl-[acyl-carrier protein] <=> trans-Dodec-2-enoyl-[acp]. (3R)-3-Hydroxydodecanoyl-[acyl-carrier protein] <=> trans-Dodec-2-enoyl-[acp] + H2O (R04965, EC 4.2.1.59). Catalysed by 3-hydroxyacyl-[acyl-carrier-protein] dehydratase: Bpro_2684, Bpro_3298.
20) trans-Dodec-2-enoyl-[acp] <=> Dodecanoyl-[acyl-carrier protein]. Dodecanoyl-[acyl-carrier protein] + NAD+ <=> trans-Dodec-2-enoyl-[acp] + NADH + H+ (R04724, EC 1.3.1.9). Catalysed by enoyl-[acyl-carrier protein] reductase I: Bpro_2419. Alternatively: Dodecanoyl-[acyl-carrier protein] + NADP+ <=> trans-Dodec-2-enoyl-[acp] + NADPH + H+ (R04725, EC 1.3.1.10). Catalysed by enoyl-[acyl-carrier protein] reductase I: Bpro_2419.
21) Dodecanoyl-[acyl-carrier protein] + Malonyl-[acyl-carrier protein] => 3-Oxotetradecanoyl-[acp]. Dodecanoyl-[acyl-carrier protein] + Malonyl-[acyl-carrier protein] <=> 3-Oxotetradecanoyl-[acp] + CO2 + Acyl-carrier protein (R04726, EC 2.3.1.179). Catalysed by 3-oxoacyl-[acyl-carrier-protein] synthase II: Bpro_3645.
22) 3-Oxotetradecanoyl-[acp] <=> (3R)-3-Hydroxytetradecanoyl-[acyl-carrier protein]. (3R)-3-Hydroxytetradecanoyl-[acyl-carrier protein] + NADP+ <=> 3-Oxotetradecanoyl-[acp] + NADPH + H+ (R04566, EC 1.1.1.100). Catalysed by 3-oxoacyl-[acyl-carrier protein] reductase: Bpro_3647, Bpro_3876, Bpro_4767, Bpro_3307, Bpro_2289, Bpro_0092, Bpro_0346, Bpro_3969, Bpro_3788.
23) (3R)-3-Hydroxytetradecanoyl-[acyl-carrier protein] <=> trans-Tetradec-2-enoyl-[acp]. (3R)-3-Hydroxytetradecanoyl-[acyl-carrier protein] <=> trans-Tetradec-2-enoyl-[acp] + H2O (R04568, EC 4.2.1.59). Catalysed by 3-hydroxyacyl-[acyl-carrier-protein] dehydratase: Bpro_2684, Bpro_3298.
24) trans-Tetradec-2-enoyl-[acp] <=> Tetradecanoyl-[acp]. Tetradecanoyl-[acp] + NAD+ <=> trans-Tetradec-2-enoyl-[acp] + NADH + H+ (R04966, EC 1.3.1.9). Catalysed by enoyl-[acyl-carrier protein] reductase I: Bpro_2419. Alternatively: Tetradecanoyl-[acp] + NADP+ <=> trans-Tetradec-2-enoyl-[acp] + NADPH + H+ (R04967, EC 1.3.1.10). Catalysed by enoyl-[acyl-carrier protein] reductase I: Bpro_2419.
25) Tetradecanoyl-[acp] + Malonyl-[acyl-carrier protein] => 3-Oxohexadecanoyl-[acp]. Tetradecanoyl-[acp] + Malonyl-[acyl-carrier protein] <=> 3-Oxohexadecanoyl-[acp] + CO2 + Acyl-carrier protein (R04968, EC 2.3.1.179). Catalysed by 3-oxoacyl-[acyl-carrier-protein] synthase II: Bpro_3645.
26) 3-Oxohexadecanoyl-[acp] <=> (3R)-3-Hydroxypalmitoyl-[acyl-carrier protein]. (3R)-3-Hydroxypalmitoyl-[acyl-carrier protein] + NADP+ <=> 3-Oxohexadecanoyl-[acp] + NADPH + H+ (R04543, EC 1.1.1.100). Catalysed by 3-oxoacyl-[acyl-carrier protein] reductase: Bpro_3647, Bpro_3876, Bpro_4767, Bpro_3307, Bpro_2289, Bpro_0092, Bpro_0346, Bpro_3969, Bpro_3788.
27) (3R)-3-Hydroxypalmitoyl-[acyl-carrier protein] <=> trans-Hexadec-2-enoyl-[acp]. (3R)-3-Hydroxypalmitoyl-[acyl-carrier protein] <=> trans-Hexadec-2-enoyl-[acp] + H2O (R04544, EC 4.2.1.59). Catalysed by 3-hydroxyacyl-[acyl-carrier-protein] dehydratase: Bpro_2684, Bpro_3298.
28) trans-Hexadec-2-enoyl-[acp] <=> Hexadecanoyl-[acp]. Hexadecanoyl-[acp] + NAD+ <=> trans-Hexadec-2-enoyl-[acp] + NADH + H+ (R04969, EC 1.3.1.9). Catalysed by enoyl-[acyl-carrier protein] reductase I: Bpro_2419. Alternatively: Hexadecanoyl-[acp] + NADP+ <=> trans-Hexadec-2-enoyl-[acp] + NADPH + H+ (R04970, EC 1.3.1.10). Catalysed by enoyl-[acyl-carrier protein] reductase I: Bpro_2419.

Fatty acid biosynthesis, initiation (module M00082, complete in this genome)
1) Acetyl-CoA <=> Malonyl-CoA. ATP + Acetyl-CoA + HCO3- <=> ADP + Orthophosphate + Malonyl-CoA (R00742, EC 6.4.1.2). Catalysed by acetyl-CoA carboxylase, biotin carboxylase subunit: Bpro_1100; acetyl-CoA carboxylase carboxyl transferase subunit alpha: Bpro_2863; acetyl-CoA carboxylase carboxyl transferase subunit beta: Bpro_3618; acetyl-CoA carboxylase biotin carboxyl carrier protein: Bpro_1099.
2) Malonyl-CoA => Malonyl-[acyl-carrier protein]. Malonyl-CoA + Acyl-carrier protein <=> CoA + Malonyl-[acyl-carrier protein] (R01626, EC 2.3.1.39). Catalysed by [acyl-carrier-protein] S-malonyltransferase: Bpro_3648.
3) From the substrate of step 1: Acetyl-CoA => Acetyl-[acyl-carrier protein]. Reaction R01624. No gene is listed for this step.
4) Acetyl-[acyl-carrier protein] + Malonyl-[acyl-carrier protein] => Acetoacetyl-[acp]. Reaction R04355 (Bpro_3645), as in step 1 of module M00083.
  Alternative to steps 3-4: Acetyl-CoA + Malonyl-[acyl-carrier protein] => Acetoacetyl-[acp]. Acetyl-CoA + Malonyl-[acyl-carrier protein] <=> Acetoacetyl-[acp] + CoA + CO2 (R10707, EC 2.3.1.180). Catalysed by 3-oxoacyl-[acyl-carrier-protein] synthase III: Bpro_3650.

Further reactions
  Hexadecanoic acid => Palmitoyl-CoA. ATP + Hexadecanoic acid + CoA <=> AMP + Palmitoyl-CoA + Diphosphate (R01280, EC 6.2.1.3). Catalysed by long-chain-fatty-acid---CoA ligase: Bpro_4543, Bpro_3837, Bpro_0604, Bpro_4225, Bpro_5287.
  Acyl-[acyl-carrier protein] + Malonyl-[acyl-carrier protein] => 3-Oxoacyl-[acyl-carrier protein]. Acyl-[acyl-carrier protein] + Malonyl-[acyl-carrier protein] <=> 3-Oxoacyl-[acyl-carrier protein] + CO2 + Acyl-carrier protein (R02768, EC 2.3.1.179). Catalysed by 3-oxoacyl-[acyl-carrier-protein] synthase II: Bpro_3645.
  3-Oxoacyl-[acyl-carrier protein] <=> (3R)-3-Hydroxyacyl-[acyl-carrier protein]. (3R)-3-Hydroxyacyl-[acyl-carrier protein] + NADP+ <=> 3-Oxoacyl-[acyl-carrier protein] + NADPH + H+ (R02767, EC 1.1.1.100). Catalysed by 3-oxoacyl-[acyl-carrier protein] reductase: Bpro_3647, Bpro_3876, Bpro_4767, Bpro_3307, Bpro_2289, Bpro_0092, Bpro_0346, Bpro_3969, Bpro_3788.
  (3R)-3-Hydroxyacyl-[acyl-carrier protein] <=> trans-2,3-Dehydroacyl-[acyl-carrier protein]. (3R)-3-Hydroxyacyl-[acyl-carrier protein] <=> trans-2,3-Dehydroacyl-[acyl-carrier protein] + H2O (R10208, EC 4.2.1.59). Catalysed by 3-hydroxyacyl-[acyl-carrier-protein] dehydratase: Bpro_2684, Bpro_3298.
  trans-2,3-Dehydroacyl-[acyl-carrier protein] <=> Acyl-[acyl-carrier protein]. Acyl-[acyl-carrier protein] + NAD+ <=> trans-2,3-Dehydroacyl-[acyl-carrier protein] + NADH + H+ (R01403, EC 1.3.1.9). Catalysed by enoyl-[acyl-carrier protein] reductase I: Bpro_2419.
  trans-2,3-Dehydroacyl-[acyl-carrier protein] <=> Acyl-[acyl-carrier protein]. Acyl-[acyl-carrier protein] + NADP+ <=> trans-2,3-Dehydroacyl-[acyl-carrier protein] + NADPH + H+ (R01404, EC 1.3.1.10). Catalysed by enoyl-[acyl-carrier protein] reductase I: Bpro_2419.
  Hexadecanoyl-[acp] + Malonyl-[acyl-carrier protein] => 3-Oxostearoyl-[acp]. Hexadecanoyl-[acp] + Malonyl-[acyl-carrier protein] <=> 3-Oxostearoyl-[acp] + Acyl-carrier protein + CO2 (R07762, EC 2.3.1.179). Catalysed by 3-oxoacyl-[acyl-carrier-protein] synthase II: Bpro_3645.
  3-Oxostearoyl-[acp] <=> (3R)-3-Hydroxyoctadecanoyl-[acyl-carrier protein]. 3-Oxostearoyl-[acp] + NADPH + H+ <=> (3R)-3-Hydroxyoctadecanoyl-[acyl-carrier protein] + NADP+ (R07763, EC 1.1.1.100). Catalysed by 3-oxoacyl-[acyl-carrier protein] reductase: Bpro_3647, Bpro_3876, Bpro_4767, Bpro_3307, Bpro_2289, Bpro_0092, Bpro_0346, Bpro_3969, Bpro_3788.
  (3R)-3-Hydroxyoctadecanoyl-[acyl-carrier protein] <=> (2E)-Octadecenoyl-[acp]. (3R)-3-Hydroxyoctadecanoyl-[acyl-carrier protein] <=> (2E)-Octadecenoyl-[acp] + H2O (R07764, EC 2.3.1.-, 4.2.1.-). Catalysed by 3-hydroxyacyl-[acyl-carrier-protein] dehydratase: Bpro_2684, Bpro_3298.
  (2E)-Octadecenoyl-[acp] <=> Octadecanoyl-[acyl-carrier protein]. (2E)-Octadecenoyl-[acp] + NADH + H+ <=> Octadecanoyl-[acyl-carrier protein] + NAD+ (R07765, EC 1.3.1.9). Catalysed by enoyl-[acyl-carrier protein] reductase I: Bpro_2419.
  Long-chain fatty acid => Long-chain acyl-CoA. ATP + Long-chain fatty acid + CoA <=> AMP + Diphosphate + Long-chain acyl-CoA (R00390, EC 6.2.1.3). Catalysed by long-chain-fatty-acid---CoA ligase: Bpro_4543, Bpro_3837, Bpro_0604, Bpro_4225, Bpro_5287.

Other genes on the map
  Bpro_3646: acyl carrier protein [K02078]
  Bpro_3295: acyl carrier protein [K02078]
  Bpro_0765: phosphopantetheine-binding protein [K02078]

Modules complete in this genome
  beta-Oxidation, acyl-CoA synthesis (M00086)
  Fatty acid biosynthesis, initiation (M00082)
  Fatty acid biosynthesis, elongation (M00083)
